Fe-Mo cofactor biosynthesis in Caenispirillum salinarum AK4

Class: Cofactor biosynthesis. Proteins placed by automatic annotation (unreviewed entries).

Other members. Genes: C882_3668 (K9GZ92), C882_4064 (K9GZL4), C882_4065 (K9HK58)
